Organism: Triticum dicoccoides
Source: MapMan bin assignment (PLAZA 5.0) (part 2 of 2)

Ubiquitin-proteasome system, continued:
TRIDC5BG027150, TRIDC5BG029170, TRIDC5BG029690, TRIDC5BG031170, TRIDC5BG031220, TRIDC5BG033400, TRIDC5BG033790, TRIDC5BG037770, TRIDC5BG037780, TRIDC5BG039470, TRIDC5BG040600, TRIDC5BG040940, TRIDC5BG042370, TRIDC5BG043300, TRIDC5BG046650, TRIDC5BG048430, TRIDC5BG050960, TRIDC5BG051530, TRIDC5BG052520, TRIDC5BG056710, TRIDC5BG056720, TRIDC5BG056770, TRIDC5BG056910, TRIDC5BG057020, TRIDC5BG059360,
TRIDC5BG061770, TRIDC5BG064150, TRIDC5BG065710, TRIDC5BG066150, TRIDC5BG066220, TRIDC5BG072420, TRIDC5BG075040, TRIDC5BG076220, TRIDC5BG080040, TRIDC5BG083350, TRIDC5BG083610, TRIDC6AG002040, TRIDC6AG002050, TRIDC6AG004710, TRIDC6AG006500, TRIDC6AG006510, TRIDC6AG012210, TRIDC6AG012220, TRIDC6AG015430, TRIDC6AG016330, TRIDC6AG018370, TRIDC6AG019560, TRIDC6AG020380, TRIDC6AG021410, TRIDC6AG027660,
TRIDC6AG028070, TRIDC6AG028430, TRIDC6AG033590, TRIDC6AG034130, TRIDC6AG034970, TRIDC6AG038290, TRIDC6AG040440, TRIDC6AG041870, TRIDC6AG044050, TRIDC6AG045230, TRIDC6AG045730, TRIDC6AG047430, TRIDC6AG048850, TRIDC6AG052960, TRIDC6AG052980, TRIDC6AG053590, TRIDC6AG056870, TRIDC6AG056930, TRIDC6AG058550, TRIDC6AG061840, TRIDC6BG000690, TRIDC6BG001890, TRIDC6BG002540, TRIDC6BG006710, TRIDC6BG009210,
TRIDC6BG009510, TRIDC6BG009900, TRIDC6BG012980, TRIDC6BG015000, TRIDC6BG016130, TRIDC6BG017520, TRIDC6BG020800, TRIDC6BG021970, TRIDC6BG023920, TRIDC6BG026100, TRIDC6BG026350, TRIDC6BG028210, TRIDC6BG034590, TRIDC6BG039830, TRIDC6BG041660, TRIDC6BG046170, TRIDC6BG046330, TRIDC6BG047400, TRIDC6BG049010, TRIDC6BG052320, TRIDC6BG053350, TRIDC6BG054060, TRIDC6BG057160, TRIDC6BG057370, TRIDC6BG060720,
TRIDC6BG060860, TRIDC6BG061550, TRIDC6BG066330, TRIDC6BG066420, TRIDC6BG069330, TRIDC6BG069940, TRIDC6BG071340, TRIDC7AG001890, TRIDC7AG006520, TRIDC7AG007020, TRIDC7AG009350, TRIDC7AG012830, TRIDC7AG013100, TRIDC7AG014780, TRIDC7AG015210, TRIDC7AG015330, TRIDC7AG018720, TRIDC7AG019250, TRIDC7AG021930, TRIDC7AG022750, TRIDC7AG023680, TRIDC7AG024110, TRIDC7AG025290, TRIDC7AG026710, TRIDC7AG030470,
TRIDC7AG032650, TRIDC7AG033410, TRIDC7AG035870, TRIDC7AG039400, TRIDC7AG043040, TRIDC7AG043430, TRIDC7AG047430, TRIDC7AG048010, TRIDC7AG048550, TRIDC7AG048560, TRIDC7AG048590, TRIDC7AG049250, TRIDC7AG051330, TRIDC7AG054300, TRIDC7AG055990, TRIDC7AG058000, TRIDC7AG059740, TRIDC7AG061450, TRIDC7AG061460, TRIDC7AG064620, TRIDC7AG065130, TRIDC7AG066900, TRIDC7AG067090, TRIDC7AG067800, TRIDC7AG069740,
TRIDC7AG070220, TRIDC7AG073040, TRIDC7AG073430, TRIDC7AG075720, TRIDC7AG078270, TRIDC7BG001050, TRIDC7BG001320, TRIDC7BG004260, TRIDC7BG004550, TRIDC7BG005370, TRIDC7BG006490, TRIDC7BG008200, TRIDC7BG008900, TRIDC7BG012220, TRIDC7BG013090, TRIDC7BG014290, TRIDC7BG014680, TRIDC7BG015520, TRIDC7BG017290, TRIDC7BG020800, TRIDC7BG021320, TRIDC7BG023870, TRIDC7BG024430, TRIDC7BG025610, TRIDC7BG025840,
TRIDC7BG027120, TRIDC7BG032570, TRIDC7BG032690, TRIDC7BG032900, TRIDC7BG034630, TRIDC7BG037610, TRIDC7BG038780, TRIDC7BG038840, TRIDC7BG038930, TRIDC7BG039410, TRIDC7BG040320, TRIDC7BG041750, TRIDC7BG042220, TRIDC7BG044620, TRIDC7BG045770, TRIDC7BG046940, TRIDC7BG048320, TRIDC7BG048390, TRIDC7BG049360, TRIDC7BG050070, TRIDC7BG050580, TRIDC7BG051390, TRIDC7BG052580, TRIDC7BG054130, TRIDC7BG054480,
TRIDC7BG054560, TRIDC7BG057700, TRIDC7BG058640, TRIDC7BG060270, TRIDC7BG060680, TRIDC7BG060970, TRIDC7BG061660, TRIDC7BG064180, TRIDC7BG064700, TRIDC7BG070880, TRIDC7BG072080

Autophagy (92):
LOC119267108, LOC119268803, LOC119269178, LOC119274941, LOC119275924, LOC119276265, LOC119276750, LOC119278876, LOC119286074, LOC119286419, LOC119290993, LOC119292047, LOC119295416, LOC119299249, LOC119299347, LOC119302537, LOC119307473, LOC119307532, LOC119308571, LOC119311211, LOC119316514, LOC119316965, LOC119317278, LOC119318109, LOC119318319,
LOC119318588, LOC119322705, LOC119322878, LOC119323458, LOC119324898, LOC119325832, LOC119327794, LOC119327990, LOC119335681, LOC119336507, LOC119339843, LOC119343007, LOC119348916, LOC119352620, LOC119353728, LOC119355477, LOC119355603, LOC119355903, LOC119356871, LOC119357045, LOC119357167, LOC119361633, LOC119362906, LOC119363501, LOC119364777,
LOC119365719, LOC119365883, LOC119366308, LOC119366449, TRIDC1AG045750, TRIDC1BG040870, TRIDC1BG051810, TRIDC2AG029950, TRIDC2AG066400, TRIDC2BG016800, TRIDC2BG046430, TRIDC2BG051620, TRIDC2BG058590, TRIDC2BG079000, TRIDC3AG033070, TRIDC3AG046640, TRIDC3AG064120, TRIDC3BG051590, TRIDC3BG053010, TRIDC3BG072040, TRIDC4AG010970, TRIDC4AG012750, TRIDC4AG015690, TRIDC4AG017410, TRIDC4BG033170,
TRIDC4BG034370, TRIDC4BG037560, TRIDC5AG023740, TRIDC5AG026190, TRIDC5AG056260, TRIDC5AG073540, TRIDC5BG015170, TRIDC5BG060300, TRIDC6AG006120, TRIDC6AG020550, TRIDC6BG008620, TRIDC6BG026460, TRIDC6BG029580, TRIDC6BG033160, TRIDC7AG026260, TRIDC7BG010490, TRIDC7BG051840

Proteolysis (950):
LOC119294599, LOC119287903, TRIDC4AG069670, LOC119322466, TRIDC7AG071340, TRIDC2AG007460, LOC119366294, LOC119366067, TRIDC3AG059760, LOC119335989, LOC119270353, TRIDC4BG050240, TRIDC6AG033040, LOC119281179, LOC119341420, TRIDC4BG045870, TRIDC2AG005460, TRIDC2AG013960, LOC119338679, LOC119355941, LOC119318065, TRIDC2AG055550, LOC119327515, TRIDC5BG009970, LOC119322578,
LOC119352344, LOC119330997, TRIDC4BG014070, TRIDC5AG019540, LOC119270758, TRIDC1BG062870, LOC119277077, LOC119331161, TRIDC3AG010690, LOC119284492, TRIDC3BG003350, TRIDC3BG014500, LOC119353079, TRIDC3BG065510, TRIDC4BG029320, LOC119352471, LOC119274455, LOC119279856, TRIDC5BG059090, LOC119302586, TRIDC1AG002550, LOC119301743, TRIDC4BG011050, LOC119288601, TRIDC4AG042560,
LOC119322265, LOC119330890, TRIDC1BG059620, TRIDC7BG062020, LOC119350954, TRIDC3AG041110, TRIDC3BG010480, TRIDC4AG013070, TRIDC3BG057070, TRIDC3AG005220, LOC119269455, LOC119355842, LOC119280571, LOC119324883, LOC119341209, TRIDC7AG020580, LOC119295714, LOC119363214, LOC119352733, TRIDC6BG022210, TRIDC4AG019920, LOC119304041, LOC119286370, LOC119347324, TRIDC7BG055260,
TRIDC5BG042330, TRIDC5BG050350, LOC119294366, TRIDC6AG048960, LOC119324258, LOC119303858, TRIDC6BG016630, TRIDC2BG085560, TRIDC7AG020990, TRIDC7AG028270, TRIDC5BG040490, TRIDC2AG076320, LOC119363262, LOC119268987, LOC119317991, TRIDC4AG067280, LOC119276835, TRIDC3BG033600, TRIDC1AG017310, LOC119317276, LOC119303395, LOC119268455, TRIDC5BG032580, LOC119354343, TRIDC7BG060010,
TRIDC2AG003910, LOC119294945, TRIDC2AG005990, TRIDC4AG051240, LOC119299571, LOC119295376, LOC119285898, TRIDC3AG008410, LOC119293793, TRIDC2AG079200, TRIDC5BG078060, LOC119278478, LOC119301554, TRIDC7BG066770, TRIDC7BG060020, TRIDC3AG058520, TRIDC7BG062070, LOC119294007, TRIDC1BG003630, TRIDC1BG065520, TRIDC3BG048410, LOC119322407, LOC119359295, TRIDC1BG071410, LOC119364495,
LOC119311912, LOC119268238, LOC119317321, TRIDC7AG021630, LOC119268952, LOC119276105, LOC119308676, TRIDC6BG005150, TRIDC5AG067900, TRIDC4BG056020, TRIDC5AG045840, LOC119305800, TRIDC2AG005900, LOC119312126, TRIDC5AG069490, LOC119329325, TRIDC7AG037280, TRIDC3BG063780, LOC119352473, LOC119286770, LOC119319491, TRIDC2BG049710, TRIDC7BG048890, LOC119309937, TRIDC6BG008390,
TRIDC2AG013970, LOC119317680, TRIDC3AG010680, LOC119323461, TRIDC3AG005150, TRIDC5BG037440, TRIDC3BG014520, TRIDC1AG027220, TRIDC7AG071100, LOC119269204, LOC119274508, TRIDC4AG069770, LOC119286692, TRIDC3AG040920, TRIDC7AG076280, TRIDC2AG023910, TRIDC2AG028980, TRIDC2BG062780, LOC119353186, LOC119322671, LOC119357134, TRIDC7BG047640, TRIDC7AG054900, LOC119307274, TRIDC3BG005150,
LOC119356017, TRIDC5BG032430, TRIDC7AG073750, LOC119306693, TRIDC7AG060590, LOC119365038, TRIDC3AG061620, TRIDC2BG042500, LOC119277302, TRIDC7AG009840, TRIDC7AG005380, LOC119295090, TRIDC2BG016030, TRIDC3AG042460, LOC119274466, TRIDC4BG009590, TRIDC4BG043890, TRIDC1BG055900, TRIDC2BG062800, TRIDC4BG044920, TRIDC2AG054330, TRIDC2BG067890, LOC119368185, LOC119323060, LOC119311184,
TRIDC1BG003650, LOC119308390, TRIDC2AG016080, TRIDC1BG003600, TRIDC2AG056330, TRIDC5AG076700, LOC119267148, LOC119324431, LOC119296328, LOC119359168, TRIDC3BG035000, TRIDC5AG067830, LOC119292230, LOC119272050, TRIDC3BG054140, LOC119325692, LOC119293783, LOC119269828, LOC119336411, TRIDC4BG015220, TRIDC7AG018380, TRIDC3BG046360, LOC119309424, TRIDC2AG054800, TRIDC4BG004790,
LOC119345425, TRIDC7AG023850, TRIDC2AG013040, LOC119323363, TRIDC7AG071590, TRIDC6BG054190, LOC119330030, LOC119314371, LOC119303470, TRIDC7AG012770, LOC119280580, LOC119336488, TRIDC4AG034650, TRIDC4BG006330, TRIDC1BG042960, TRIDC7AG020540, LOC119269133, TRIDC2BG002420, TRIDC2AG053410, LOC119314656, TRIDC3BG005200, LOC119312321, LOC119277090, LOC119306434, TRIDC1AG059590,
TRIDC1BG003660, TRIDC1BG038770, LOC119316786, TRIDC1BG036080, LOC119310816, LOC119274596, TRIDC1AG002960, TRIDC7BG065730, TRIDC5BG081420, TRIDC1BG074520, TRIDC1AG003000, TRIDC1BG055440, LOC119352145, TRIDC4AG065020, TRIDC6BG027310, TRIDC1BG015090, TRIDC7BG048230, TRIDC3BG062730, TRIDC5BG056800, TRIDC6BG007270, TRIDC5BG005410, LOC119289126, LOC119317435, LOC119280908, TRIDC6AG029610,
LOC119328544, TRIDC5AG038440, TRIDC5BG012620, LOC119320198, TRIDC1BG010440, LOC119333876, LOC119286354, LOC119280721, LOC119268213, LOC119301172, TRIDC5BG042890, LOC119326119, LOC119363510, TRIDC3BG046180, TRIDC4BG062120, TRIDC5AG055130, LOC119321107, LOC119368541, TRIDC7BG010530, TRIDC7AG020570, LOC119305888, TRIDC2BG006660, TRIDC4BG003930, LOC119356165, TRIDC7AG028260,
TRIDC3BG012410, LOC119295357, TRIDC2BG023870, TRIDC1BG049150, LOC119304329, TRIDC7BG051370, TRIDC3BG058590, TRIDC4AG051800, LOC119302171, TRIDC7BG010560, LOC119318295, TRIDC3AG044580, TRIDC5AG058130, LOC119270679, LOC119354046, TRIDC3BG053650, LOC119267936, TRIDC3AG005170, TRIDC2AG003480, LOC119324554, LOC119364132, TRIDC6AG052090, LOC119302706, TRIDC1AG030600, TRIDC2BG057550,
LOC119295187, TRIDC2AG047760, TRIDC2BG058530, LOC119362795, LOC119342172, TRIDC1AG016150, LOC119327352, LOC119302117, LOC119270048, LOC119336735, TRIDC2AG059540, TRIDC3BG045180, LOC119309615, TRIDC2AG077670, TRIDC3BG050370, TRIDC7BG019080, LOC119268685, TRIDC6BG050930, TRIDC3BG005050, TRIDC5AG069850, TRIDC1AG048340, TRIDC3BG005320, TRIDC4BG037300, LOC119361028, TRIDC1BG003410,
TRIDC4AG024660, TRIDC6AG037170, LOC119305655, TRIDC3AG005260, LOC119312839, LOC119317611, LOC119364944, LOC119305820, LOC119267797, TRIDC4AG039740, LOC119310438, LOC119286577, LOC119316573, TRIDC2AG008340, TRIDC7AG005430, TRIDC7AG018390, TRIDC3BG079700, TRIDC6AG022890, TRIDC5AG033990, TRIDC5AG035570, TRIDC2BG062790, TRIDC1AG038270, LOC119325245, TRIDC2BG032670, LOC119302294,
TRIDC7BG062000, TRIDC5BG073170, LOC119299218, LOC119336793, LOC119282566, TRIDC2BG083470, TRIDC3AG013670, TRIDC3BG067440, LOC119324281, TRIDC1BG002960, TRIDC1BG014360, TRIDC4AG032640, LOC119311291, LOC119325600, TRIDC4BG015790, TRIDC6BG008910, TRIDC3AG052020, LOC119291354, LOC119362156, TRIDC6AG005020, TRIDC3BG052040, TRIDC2BG005380, LOC119268897, TRIDC2BG048960, TRIDC2BG006650,
TRIDC3AG063160, LOC119293400, TRIDC3AG009100, LOC119322147, TRIDC1AG037260, TRIDC4BG063960, TRIDC2AG077660, TRIDC5BG003890, TRIDC6AG059100, LOC119311657, LOC119364203, TRIDC3BG013820, TRIDC5BG053130, TRIDC4BG059580, TRIDC4BG002330, TRIDC4BG047360, LOC119304204, LOC119316287, TRIDC2AG011000, TRIDC2BG024400, LOC119361894, TRIDC6BG012990, LOC119299514, TRIDC4BG013080, LOC119310637,
TRIDC6BG051650, TRIDC7BG073050, LOC119276853, TRIDC6BG054420, LOC119353506, TRIDC6AG044370, TRIDC5AG038360, TRIDC6BG013250, TRIDC1AG047070, TRIDC1BG052060, TRIDC7BG028670, TRIDC1BG003790, TRIDC4BG062170, LOC119278791, TRIDC2AG057960, TRIDC5AG018120, TRIDC1AG064880, TRIDC2BG081420, LOC119267959, TRIDC7AG001700, TRIDC5BG065620, LOC119365896, LOC119362304, LOC119364133, TRIDC2AG046030,
TRIDC6AG021610, TRIDC3BG014510, LOC119296296, TRIDC5AG038370, TRIDC6BG005550, TRIDC7BG019090, TRIDC1AG030630, LOC119317831, TRIDC7BG006450, LOC119294958, LOC119362691, TRIDC4AG018610, LOC119332325, TRIDC2AG015530, LOC119322489, TRIDC3BG016200, TRIDC2BG045230, LOC119267966, TRIDC2AG046020, LOC119279432, LOC119327787, TRIDC7AG070350, TRIDC2AG004250, TRIDC3BG079680, TRIDC5AG023510,
LOC119348821, LOC119359258, LOC119276131, TRIDC5BG017460, LOC119365031, TRIDC5AG038390, TRIDC3BG064450, TRIDC7BG019690, TRIDC4BG056090, TRIDC7BG066780, TRIDC1BG065930, TRIDC1AG061980, TRIDC4BG009330, TRIDC2BG019370, LOC119348842, TRIDC3BG042480, TRIDC2AG047440, TRIDC3BG082290, TRIDC5BG012650, TRIDC5AG037360, LOC119273925, TRIDC7BG062030, TRIDC4AG062940, LOC119356681, TRIDC5BG077160,
LOC119291998, LOC119266847, TRIDC4AG010090, TRIDC2BG085580, LOC119266815, TRIDC6BG052740, TRIDC4BG052750, TRIDC6BG043570, TRIDC7BG059090, LOC119278080, LOC119293267, TRIDC2BG002540, TRIDC2BG072690, LOC119367301, LOC119333798, LOC119276039, LOC119284875, TRIDC1BG017380, TRIDC2BG016900, TRIDC4AG044000, TRIDC3BG040440, LOC119291700, LOC119317631, TRIDC5BG051660, LOC119366290,
TRIDC3BG005280, LOC119325147, LOC119285507, LOC119356835, TRIDC7AG032530, LOC119326598, LOC119287906, TRIDC4BG040160, LOC119321045, TRIDC5BG072540, LOC119355001, LOC119287450, LOC119324641, TRIDC1AG065220, LOC119321405, LOC119297435, TRIDC7BG014360, TRIDC6AG005010, LOC119341981, TRIDC4AG037130, LOC119327812, LOC119271053, LOC119280882, TRIDC4AG039670, TRIDC1BG033750,
LOC119320583, TRIDC5BG077140, TRIDC6BG065140, LOC119302501, LOC119356245, TRIDC1BG023030, TRIDC1AG065210, TRIDC3BG029150, TRIDC1AG002980, TRIDC7BG066760, TRIDC5AG064830, TRIDC7BG005730, TRIDC3BG056250, LOC119306719, TRIDC3AG030100, TRIDC5AG015480, TRIDC5BG037360, LOC119329908, TRIDC1AG056930, LOC119316549, TRIDC6AG043250, TRIDC1BG035620, TRIDC4AG001430, LOC119349047, LOC119301268,
TRIDC6AG008690, TRIDC1BG015850, TRIDC7BG038740, TRIDC5BG035480, TRIDC7AG067170, LOC119277197, TRIDC3BG027000, TRIDC2AG070650, TRIDC1AG060260, TRIDC5AG038380, TRIDC3BG082750, TRIDC6AG055110, LOC119317683, TRIDC7AG014350, LOC119322250, TRIDC6AG005030, TRIDC7BG066690, TRIDC3BG050720, TRIDC6AG050850, LOC119362131, TRIDC3AG015540, TRIDC5AG035510, LOC119317342, LOC119287108, TRIDC2BG008620,
LOC119280578, TRIDC4AG000870, TRIDC5BG049670, LOC119323738, TRIDC5AG019530, TRIDC6AG026460, TRIDC5BG011760, TRIDC6BG056410, LOC119291999, LOC119326550, TRIDC1BG074510, TRIDC7BG019030, TRIDC7AG017800, TRIDC1BG068950, TRIDC3BG019680, TRIDC5BG073050, TRIDC4AG028320, TRIDC5AG018940, LOC119278477, TRIDC6AG050660, TRIDC1BG003800, TRIDC5BG064460, LOC119355897, LOC119323051, TRIDC3BG047810,
TRIDC2AG054450, LOC119335775, TRIDC6BG062320, LOC119364981, TRIDC2AG040060, LOC119271050, TRIDC2AG039490, LOC119349609, TRIDC5BG050990, TRIDC6AG008680, LOC119341675, LOC119269284, LOC119293268, LOC119286613, TRIDC2BG057190, TRIDC2BG088380, LOC119354072, TRIDC2AG028950, LOC119317261, TRIDC7BG016920, TRIDC7BG070130, TRIDC5AG038400, TRIDC7AG035350, LOC119302982, TRIDC7BG000860,
LOC119297444, LOC119297423, TRIDC2BG048970, TRIDC4AG035490, TRIDC7BG011850, TRIDC1AG033430, TRIDC3AG057540, LOC119357022, LOC119305674, TRIDC4BG018110, TRIDC7AG055920, LOC119341286, TRIDC2BG065410, TRIDC5AG037190, LOC119349824, TRIDC6BG005140, LOC119273517, LOC119340916, TRIDC3BG029590, LOC119280998, TRIDC2AG019870, LOC119368707, TRIDC7AG066980, LOC119295381, TRIDC4AG036540,
TRIDC2AG079890, TRIDC2AG039670, TRIDC6AG045190, LOC119344108, TRIDC1AG038900, LOC119288258, TRIDC5BG039400, LOC119326390, TRIDC2BG042400, TRIDC4AG037730, LOC119285088, LOC119329945, LOC119291469, LOC119282462, TRIDC6AG055590, TRIDC6AG029940, TRIDC7AG004230, LOC119367646, TRIDC2AG041580, LOC119365321, LOC119353518, LOC119348703, LOC119334548, LOC119276210, TRIDC3BG014540,
TRIDC3BG037930, TRIDC7AG020530, LOC119284771, TRIDC3BG014490, TRIDC3AG016760, TRIDC3AG033360, LOC119269881, LOC119339989, TRIDC1BG034280, TRIDC1BG036100, TRIDC2BG056280, TRIDC1AG012330, TRIDC1AG012270, LOC119330545, TRIDC2AG007650, LOC119362675, LOC119277122, LOC119363649, TRIDC2BG088370, LOC119311846, LOC119337575, TRIDC6BG031700, TRIDC2AG080230, TRIDC4BG002340, TRIDC1AG002560,
TRIDC3BG011490, TRIDC6BG007240, LOC119302612, TRIDC7AG017100, TRIDC2AG059470, TRIDC5AG021350, TRIDC5AG039940, LOC119318481, TRIDC3BG026960, LOC119318708, LOC119294947, TRIDC6BG064520, TRIDC5AG033790, TRIDC4AG006090, TRIDC2BG056260, TRIDC7BG011340, LOC119331219, TRIDC3BG061190, TRIDC3BG072640, LOC119293866, LOC119329347, LOC119268881, TRIDC4AG039720, TRIDC3AG023030, LOC119295905,
LOC119320424, LOC119298282, LOC119331460, TRIDC6BG052060, LOC119288993, TRIDC1BG003610, TRIDC5BG056790, LOC119367299, TRIDC5BG075020, TRIDC7BG007180, TRIDC1AG051980, TRIDC3AG039980, LOC119281922, TRIDC6BG035510, TRIDC5AG030930, TRIDC7AG068250, LOC119287907, TRIDC7BG008000, TRIDC3AG044770, TRIDC6BG057240, LOC119311326, TRIDC7AG008720, LOC119293418, LOC119360752, LOC119309673,
LOC119314661, TRIDC7BG018360, LOC119317895, TRIDC2BG076390, LOC119353976, LOC119269087, LOC119367658, LOC119297577, LOC119278968, LOC119365170, TRIDC3AG015110, LOC119356364, TRIDC3AG051900, LOC119364004, LOC119289463, TRIDC4BG045880, LOC119355356, TRIDC6AG053550, TRIDC7AG000450, LOC119303898, LOC119268570, TRIDC1AG025630, TRIDC6BG013010, LOC119343366, LOC119274456,
TRIDC6BG025480, TRIDC2BG013480, LOC119307622, TRIDC6BG062250, TRIDC1BG042250, LOC119305676, TRIDC7AG018530, TRIDC4BG030750, TRIDC2AG019860, TRIDC1BG030730, TRIDC2AG019850, LOC119368442, TRIDC5AG037900, LOC119326314, LOC119309522, TRIDC4BG012270, TRIDC3BG047470, LOC119293264, LOC119276344, TRIDC5BG040480, TRIDC6AG019620, TRIDC2AG059550, LOC119286144, TRIDC3BG019640, TRIDC7BG010550,
LOC119269921, LOC119299100, TRIDC7AG061950, LOC119337838, TRIDC3AG037810, LOC119289199, LOC119323399, LOC119317733, TRIDC2AG054520, LOC119335639, TRIDC7AG029130, LOC119366992, TRIDC2BG087480, LOC119315600, TRIDC3AG076250, LOC119269304, LOC119322673, TRIDC3AG058560, TRIDC7AG026390, TRIDC4AG010930, LOC119268103, TRIDC5BG020910, TRIDC3BG029530, LOC119328603, LOC119285514,
LOC119364519, TRIDC3BG021610, TRIDC5BG051670, TRIDC2AG020510, TRIDC7AG021280, LOC119312869, LOC119277937, TRIDC3BG048430, TRIDC4AG069550, TRIDC4AG034660, TRIDC2BG051240, TRIDC1AG049210, LOC119363135, LOC119363512, TRIDC2AG004970, TRIDC6AG016580, LOC119269100, TRIDC3AG031990, TRIDC3BG058480, TRIDC3BG085130, TRIDC3AG005160, LOC119266775, TRIDC6AG046480, TRIDC4AG052430, TRIDC1BG029780,
TRIDC3AG023040, TRIDC1AG043310, LOC119299082, TRIDC1BG071090, LOC119269440, TRIDC4AG028800, LOC119325038, LOC119338091, LOC119365146, LOC119302647, LOC119353630, TRIDC3AG045910, LOC119331312, TRIDC6BG059470, LOC119302544, TRIDC3AG047960, TRIDC7AG034450, TRIDC5BG078090, LOC119309783, TRIDC3BG070860, LOC119317212, TRIDC4BG056100, TRIDC2BG086230, TRIDC7AG074890, TRIDC7BG001000,
LOC119295663, TRIDC1BG069590, TRIDC7AG028190, TRIDC6BG013000, TRIDC1BG071140, LOC119326176, TRIDC7BG046970, TRIDC2AG045870, TRIDC2AG055660, TRIDC2BG018690, LOC119271514, TRIDC5AG076330, TRIDC7BG060810, TRIDC3BG029780, LOC119323352, LOC119326812, LOC119290999, TRIDC4AG035940, TRIDC5BG077920, LOC119305675, TRIDC4AG062530, TRIDC3BG050460, TRIDC5BG072240, LOC119304092, TRIDC3AG054600,
LOC119286778, LOC119297903, TRIDC5AG057060, LOC119337246, TRIDC3AG026080, LOC119269484, LOC119285816, TRIDC6BG037210, TRIDC2BG032650, LOC119308804, LOC119369000, TRIDC5BG035870, TRIDC1BG054900, TRIDC4BG014440, TRIDC1AG037710, LOC119357810, TRIDC4AG052590, TRIDC3BG051980, TRIDC3BG056410, TRIDC2BG089890, TRIDC2AG074640, TRIDC3AG030370, LOC119292250, TRIDC2BG010150, LOC119326707

Repair (4):
TRIDC2AG049380, LOC119331985, TRIDC7BG027840, TRIDC2BG052110

MapMan bin: Protein homeostasis
Identifier: 19
Child terms with annotated genes: Protein homeostasis > protein quality control (225); Protein homeostasis > ubiquitin-proteasome system (1286); Protein homeostasis > autophagy (92); Protein homeostasis > proteolysis (950); Protein homeostasis > protein repair (4)
